One subsystem of AGORA2 Yokenella regensburgei ATCC 43003, a genome-scale metabolic model of Yokenella regensburgei ATCC 43003, version 2.01: 17 reactions and 21 genes.

1. arabinose-5-phosphate isomerase, EC 5.3.1.13
   D-ribulose 5-phosphate(2-) <=> D-Arabinose 5-phosphate  (cytosol)
   Genes: g.23117.CDS.1594 or g.23117.CDS.1502
   MetaNetX MNXR300

2. ATP:D-arabinose 5-phosphotransferase
   D-Arabinose + ATP <=> ADP + D-Arabinose 5-phosphate + H+  (cytosol)
   Genes: g.23117.CDS.1530
   MetaNetX MNXR8073

3. L-arabinose isomerase, EC 5.3.1.4
   L-arabinose <=> L-Ribulose  (cytosol)
   Genes: g.23117.CDS.818 or g.23117.CDS.3359
   MetaNetX MNXR5440

4. D ribose aldose ketose isomerase
   D-ribose <=> D-ribulose  (cytosol)
   Genes: g.23117.CDS.2970
   MetaNetX MNXR71594

5. glucuronate isomerase (D-glucuronate), EC 5.3.1.12
   D-glucuronate <=> D-Fructuronate  (cytosol)
   Genes: g.23117.CDS.1314
   MetaNetX MNXR2849

6. Mannonate oxidoreductase, EC 1.1.1.57
   D-Mannonate + NAD+ <=> D-Fructuronate + H+ + NADH  (cytosol)
   Genes: g.23117.CDS.4335
   MetaNetX MNXR3421

7. glucuronate isomerase (D-galacturonate), EC 5.3.1.12
   D-Galacturonate <=> D-Tagaturonate  (cytosol)
   Genes: g.23117.CDS.1314
   MetaNetX MNXR84894

8. tagaturonate reductase, EC 1.1.1.58
   D-Altronate + NAD+ <=> H+ + NADH + D-Tagaturonate  (cytosol)
   Genes: g.23117.CDS.3895
   MetaNetX MNXR4977

9. 3-keto-L-gulonate 6-phosphate decarboxylase, EC 4.1.1.85
   3-keto-L-gulonate-6-phosphate + H+ => CO2 + L-Xylulose 5-phosphate  (cytosol)
   Genes: g.23117.CDS.63
   MetaNetX MNXR3177

10. L-ribulose-5-phosphate 3-epimerase, EC 5.1.3.22, 5.-.-.-
   L-Ribulose 5-phosphate <=> L-Xylulose 5-phosphate  (cytosol)
   Genes: 1002368.3.952_38.peg
   MetaNetX MNXR5347

11. D-mannonate hydrolyase, EC 4.2.1.8
   D-Mannonate => 2-Dehydro-3-deoxy-D-gluconate + H2O  (cytosol)
   Genes: g.23117.CDS.4149
   MetaNetX MNXR3617

12. 2-dehydro-3-deoxygluconokinase, EC 2.7.1.178, 2.7.1.45
   2-Dehydro-3-deoxy-D-gluconate + ATP => 2-Dehydro-3-deoxy-D-gluconate 6-phosphate + ADP + H+  (cytosol)
   Genes: 1002368.3.peg.1069

13. ATP:D-ribulose-5-phosphate 1-phosphotransferase, EC 2.7.1.19
   ATP + D-ribulose 5-phosphate(2-) <=> ADP + H+ + D-Ribulose 1,5-bisphosphate  (cytosol)
   Genes: g.23117.CDS.877
   MetaNetX MNXR8268

14. L-ribulose-phosphate 4-epimerase, EC 5.1.3.4
   L-Ribulose 5-phosphate <=> D-xylulose 5-phosphate(2-)  (cytosol)
   Genes: g.23117.CDS.193
   MetaNetX MNXR4588

15. Rhamnulokinase, EC 2.7.1.5
   ATP + L-xylulose <=> ADP + H+ + L-Xylulose 1-phosphate  (cytosol)
   Genes: g.23117.CDS.1115
   MetaNetX MNXR73818

16. UDPglucoseNAD+ oxidoreductase, EC 1.1.1.22
   H2O + 2 NAD+ + UDPglucose <=> 3 H+ + 2 NADH + UDP-D-glucuronate  (cytosol)
   Genes: g.23117.CDS.178 or g.23117.CDS.3618
   MetaNetX MNXR70030

17. xylose isomerase, EC 5.3.1.5
   aldehydo-D-xylose <=> D-xylulose  (cytosol)
   Genes: g.23117.CDS.1731 or (g.23117.CDS.797 or g.23117.CDS.67)
   MetaNetX MNXR93714

Subsystem: Pentose and glucuronate interconversions